# Galactose metabolism - Berryella intestinalis
KEGG pathway cbac00052
Organism: Berryella intestinalis (Prokaryotes > Bacteria > Actinomycetota > Berryella)
Genes are placed on KEGG's reference pathway by orthology. The organism may not use every step.
Only part of this genome's gene assignments is listed here.
Class: Metabolism > Carbohydrate metabolism

## UDP-Galf biosynthesis, UDP-Glc => UDP-Galf (module M01004, complete in this genome)
Step 1: UDP-glucose <=> UDP-alpha-D-galactose (R00291, EC 5.1.3.2). Catalysed by UDP-glucose 4-epimerase: JI75_08740.
Step 2: UDP-alpha-D-galactose <=> UDP-alpha-D-galactofuranose (R00505, EC 5.4.99.9). Catalysed by UDP-galactopyranose mutase: JI75_06150.

## Further reactions
- alpha-D-Glucose <=> alpha-D-Glucose 6-phosphate. ATP + alpha-D-Glucose <=> ADP + alpha-D-Glucose 6-phosphate (R01786, EC 2.7.1.2). Catalysed by glucokinase: JI75_06555.
- D-Glucose 1-phosphate <=> UDP-glucose. UTP + D-Glucose 1-phosphate <=> Diphosphate + UDP-glucose (R00289, EC 2.7.7.9). Catalysed by UTP--glucose-1-phosphate uridylyltransferase: JI75_07270.
- D-Glucose 1-phosphate <=> alpha-D-Glucose 6-phosphate (R00959, EC 5.4.2.2). Catalysed by phosphoglucomutase: JI75_08755.

## Modules complete in this genome
- UDP-Galf biosynthesis, UDP-Glc => UDP-Galf (M01004)
